Organism: Pediococcus argentinicus. Proteins placed by automatic annotation (unreviewed entries).

Sub-pathway: D-ribose 5-phosphate from beta-D-ribopyranose
Step 1 of 2: D-ribose pyranase (EC 5.4.99.62). Genes: rbsD (IV88_GL000820, A0A0R2NFK5)
  beta-D-ribopyranose = beta-D-ribofuranose [RHEA:25432]
Step 2 of 2: ribokinase (EC 2.7.1.15). Genes: rbsK (IV88_GL000821, A0A0R2NNC6)
  D-ribose + ATP = D-ribose 5-phosphate + ADP + H(+) [RHEA:13697]

Pathway: D-ribose degradation (carbohydrate metabolism) in Pediococcus argentinicus.
